Organism: Mediterraneibacter torques. Proteins placed by automatic annotation (unreviewed entries).

Sub-pathway: phenylpyruvate from prephenate
Step 1 of 1: prephenate dehydratase (EC 4.2.1.51); chorismate mutase (EC 5.4.99.5). Genes: pheA (RTSSTS7063_02444, A0A564UGP0)
  prephenate + H(+) = 3-phenylpyruvate + CO2 + H2O [RHEA:21648]
  chorismate = prephenate [RHEA:13897]

Pathway: L-phenylalanine biosynthesis (amino-acid biosynthesis) in Mediterraneibacter torques.
